DTTP biosynthesis in Colobus angolensis palliatus

Class: Pyrimidine metabolism. Proteins placed by automatic annotation (unreviewed entries).

Member: thymidylate synthase (EC 2.1.1.45). Genes: ENSCANG00000030378.1 (A0A2K5IB39), ENSCANG00000042544.1 (A0A2K5K9G5)
  dUMP + (6R)-5,10-methylene-5,6,7,8-tetrahydrofolate = 7,8-dihydrofolate + dTMP [RHEA:12104]
